A KEGG organism pathway
Organism: Shigella sp. PAMC 28760 (Prokaryotes > Bacteria > Enterobacteria > Shigella)
Projected from a reference pathway through KEGG orthologs, so not all of it need apply to this organism.

## Reaction sequence 1
(1) D-Fructose 6-phosphate <=> D-Mannose 6-phosphate. D-Mannose 6-phosphate <=> D-Fructose 6-phosphate (R00772, EC 5.3.1.8). Catalysed by mannose-6-phosphate isomerase: A0259_12090.
(2) D-Mannose 6-phosphate <=> D-Mannose 1-phosphate (R01818, EC 5.4.2.8). Catalysed by phosphomannomutase: A0259_13970, A0259_14075.
(3) D-Mannose 1-phosphate => GDP-mannose. GTP + D-Mannose 1-phosphate <=> Diphosphate + GDP-mannose (R00885, EC 2.7.7.13). Catalysed by mannose-1-phosphate guanylyltransferase: A0259_13975, cpsB (A0259_14080).

## Reaction sequence 2
(1) GDP-mannose => GDP-4-dehydro-6-deoxy-D-mannose. GDP-mannose <=> GDP-4-dehydro-6-deoxy-D-mannose + H2O (R00888, EC 4.2.1.47). Catalysed by GDPmannose 4,6-dehydratase: A0259_14100.
(2) GDP-4-dehydro-6-deoxy-D-mannose => GDP-L-fucose. GDP-L-fucose + NADP+ <=> GDP-4-dehydro-6-deoxy-D-mannose + NADPH + H+ (R05692, EC 1.1.1.271). Catalysed by GDP-L-fucose synthase: A0259_14095.

## Further reactions
D-Fructose => D-Fructose 6-phosphate. ATP + D-Fructose <=> ADP + D-Fructose 6-phosphate (R00760, EC 2.7.1.4). Catalysed by fructokinase: A0259_05615.
D-Fructose 6-phosphate => D-Fructose 1,6-bisphosphate. ATP + D-Fructose 6-phosphate <=> ADP + D-Fructose 1,6-bisphosphate (R00756, EC 2.7.1.11). Catalysed by 6-phosphofructokinase 1: A0259_01155; 6-phosphofructokinase 2: A0259_12670.
D-Fructose 1,6-bisphosphate => D-Fructose 6-phosphate. D-Fructose 1,6-bisphosphate + H2O <=> D-Fructose 6-phosphate + Orthophosphate (R00762, EC 3.1.3.11). Catalysed by fructose-1,6-bisphosphatase II: A0259_01200, A0259_18215; fructose-1,6-bisphosphatase I: A0259_02810.
D-Fructose 1,6-bisphosphate <=> D-Glyceraldehyde 3-phosphate. D-Fructose 1,6-bisphosphate <=> Glycerone phosphate + D-Glyceraldehyde 3-phosphate (R01068, EC 4.1.2.13). Catalysed by fructose-bisphosphate aldolase, class II: A0259_18190; fructose-bisphosphate aldolase, class I: A0259_14305.
D-Glyceraldehyde 3-phosphate <=> Glycerone phosphate (R01015, EC 5.3.1.1). Catalysed by triosephosphate isomerase (TIM): A0259_01170.
D-Fructose 1-phosphate <=> Glycerone phosphate + D-Glyceraldehyde (R02568, EC 4.1.2.13). Catalysed by fructose-bisphosphate aldolase, class II: A0259_18190; fructose-bisphosphate aldolase, class I: A0259_14305.
D-Fructose 1-phosphate => D-Fructose 1,6-bisphosphate. ATP + D-Fructose 1-phosphate <=> ADP + D-Fructose 1,6-bisphosphate (R13203, EC 2.7.1.56). Catalysed by 1-phosphofructokinase: fruK (A0259_14660).
D-Fructose => D-Fructose 1-phosphate. Protein N(pi)-phospho-L-histidine + D-Fructose <=> Protein histidine + D-Fructose 1-phosphate (R03232, EC 2.7.1.202). Catalysed by fructose PTS system EIIBC or EIIC component: A0259_14655.
D-Mannose => D-Mannose 6-phosphate. Protein N(pi)-phospho-L-histidine + D-Mannose <=> Protein histidine + D-Mannose 6-phosphate (R02630, EC 2.7.1.191). Catalysed by mannose PTS system EIIAB component: A0259_13180; mannose PTS system EIIC component: A0259_13185; mannose PTS system EIID component: A0259_13190.
L-Rhamnose <=> L-Rhamnulose (R02437, EC 5.3.1.14). Catalysed by L-rhamnose isomerase: A0259_01085.
L-Rhamnulose => L-Rhamnulose 1-phosphate. ATP + L-Rhamnulose <=> ADP + L-Rhamnulose 1-phosphate (R03014, EC 2.7.1.5). Catalysed by rhamnulokinase: rhaB (A0259_01090).
L-Rhamnulose 1-phosphate => (S)-Lactaldehyde + Glycerone phosphate. L-Rhamnulose 1-phosphate <=> Glycerone phosphate + (S)-Lactaldehyde (R02263, EC 4.1.2.19). Catalysed by rhamnulose-1-phosphate aldolase: A0259_01080.
L-Rhamnonate => 2-Dehydro-3-deoxy-L-rhamnonate. L-Rhamnonate <=> 2-Dehydro-3-deoxy-L-rhamnonate + H2O (R03774, EC 4.2.1.90). Catalysed by L-rhamnonate dehydratase: A0259_15055.
2-Dehydro-3-deoxy-L-rhamnonate => (S)-Lactaldehyde. 2-Dehydro-3-deoxy-L-rhamnonate <=> (S)-Lactaldehyde + Pyruvate (R02261, EC 4.1.2.53). Catalysed by 2-dehydro-3-deoxy-L-rhamnonate aldolase: A0259_15045.
D-Sorbitol <=> D-Fructose. D-Sorbitol + NAD+ <=> D-Fructose + NADH + H+ (R00875, EC 1.1.1.14). Catalysed by L-iditol 2-dehydrogenase: A0259_12940.
alpha-D-Glucose <=> D-Fructose (R00878, EC 5.3.1.5). Catalysed by xylose isomerase: A0259_21650.
D-Sorbitol => Sorbitol 6-phosphate. Protein N(pi)-phospho-L-histidine + D-Sorbitol <=> Protein histidine + Sorbitol 6-phosphate (R05820, EC 2.7.1.198). Catalysed by glucitol/sorbitol PTS system EIIA component: A0259_17115; glucitol/sorbitol PTS system EIIB component: srlE (A0259_17110); glucitol/sorbitol PTS system EIIC component: srlA (A0259_17105).
Sorbitol 6-phosphate <=> Sorbose 1-phosphate. Sorbitol 6-phosphate + NADP+ <=> Sorbose 1-phosphate + NADPH + H+ (R03234, EC 1.1.1.-). Catalysed by L-sorbose 1-phosphate reductase: A0259_18220.
Sorbitol 6-phosphate <=> D-Fructose 6-phosphate. Sorbitol 6-phosphate + NAD+ <=> D-Fructose 6-phosphate + NADH + H+ (R07133, EC 1.1.1.140). Catalysed by sorbitol-6-phosphate 2-dehydrogenase: A0259_17120.
L-Fucose <=> L-Fuculose (R03163, EC 5.3.1.25, 5.3.1.3). Catalysed by L-fucose/D-arabinose isomerase: fucI (A0259_17615).
L-Fuculose => L-Fuculose 1-phosphate. ATP + L-Fuculose <=> ADP + L-Fuculose 1-phosphate (R03241, EC 2.7.1.51). Catalysed by L-fuculokinase: A0259_17620.
D-Allose => D-Allose 6-phosphate. ATP + D-Allose <=> ADP + D-Allose 6-phosphate (R03576, EC 2.7.1.55). Catalysed by allose kinase: A0259_02045.
D-Allose 6-phosphate <=> D-Allulose 6-phosphate (R09030, EC 5.3.1.6). Catalysed by ribose 5-phosphate isomerase B: A0259_02075.
D-Allulose 6-phosphate <=> D-Fructose 6-phosphate (R09031, EC 5.1.3.-). Catalysed by D-allulose-6-phosphate 3-epimerase: A0259_02050.
D-Mannitol 1-phosphate <=> D-Fructose 6-phosphate. D-Mannitol 1-phosphate + NAD+ <=> D-Fructose 6-phosphate + NADH + H+ (R00758, EC 1.1.1.17). Catalysed by mannitol-1-phosphate 5-dehydrogenase: A0259_21855.
D-Mannitol 1-phosphate <=> Mannitol. D-Mannitol 1-phosphate + H2O <=> Mannitol + Orthophosphate (R02167, EC 3.1.3.22). Catalysed by mannitol-1-/sugar-/sorbitol-6-phosphatase: A0259_15280; mannitol-1-/sugar-/sorbitol-6-/2-deoxyglucose-6-phosphatase: A0259_12690.
Mannitol => D-Mannitol 1-phosphate. Protein N(pi)-phospho-L-histidine + Mannitol <=> Protein histidine + D-Mannitol 1-phosphate (R02704, EC 2.7.1.197). Catalysed by mannitol PTS system EIIA component: cmtB (A0259_18230); mannitol PTS system EIICBA or EIICB component: A0259_18225, A0259_21850.

## Compounds on the reference map, across all species
D-Fructose 6-phosphate; D-Fructose; GDP-mannose; Glycerone phosphate; D-Glyceraldehyde 3-phosphate; D-Mannose; (S)-Lactate; L-Sorbose; alpha-D-Glucose; D-Mannose 6-phosphate; GDP-L-fucose; D-Fructose 1,6-bisphosphate; Mannitol; (S)-Lactaldehyde; Mannan; L-Rhamnose; D-Glyceraldehyde; D-Mannose 1-phosphate; D-Mannitol 1-phosphate; beta-D-Fructose 2,6-bisphosphate; D-Sorbitol; L-Rhamnulose; GDP-D-mannuronate; L-Fucose; D-Fructose 1-phosphate; Sorbitol 6-phosphate; L-Fuculose 1-phosphate; L-Rhamnulose 1-phosphate; GDP-4-dehydro-6-deoxy-D-mannose; Fructan; D-Allose; L-Fuconate; L-Fuculose; (Alginate)n; L-Rhamnonate; L-Rhamnofuranose; 1,4-beta-D-Mannan; Sorbose 1-phosphate; D-Allose 6-phosphate; GDP-6-deoxy-D-talose; L-Fucose 1-phosphate; L-Rhamnono-1,4-lactone; GDP-6-deoxy-D-mannose; beta-D-Fructose 2-phosphate; 2-Dehydro-3-deoxy-L-fuconate; 2-Dehydro-3-deoxy-L-rhamnonate; (beta-D-Mannuronate)n; Oligouronide with 4-deoxy-alpha-L-erythro-hex-4-enopyranuronosyl group; ADP-mannose; 2-(alpha-D-Mannosyl)-3-phosphoglycerate; 2-O-(alpha-D-Mannosyl)-D-glycerate; L-Fucono-1,5-lactone; D-Allulose 6-phosphate; 2,4-Diketo-3-deoxy-L-fuconate; beta-L-Fucopyranose

Name of this pathway: Fructose and mannose metabolism - Shigella sp. PAMC 28760
KEGG pathway shq00051
Class: Metabolism > Carbohydrate metabolism

## Modules complete in this genome
GDP-L-Fuc biosynthesis, GDP-Man => GDP-L-Fuc (M01016)
GDP-Man biosynthesis, Fru-6P => GDP-Man (M01000)

## Related pathways
Glycolysis / Gluconeogenesis; Galactose metabolism; Ascorbate and aldarate metabolism; Amino sugar and nucleotide sugar metabolism; Pyruvate metabolism
